Organism: Lolium perenne
Source: MapMan bin assignment (PLAZA 5.0)

Genes assigned to this bin (11):
V3.Lp_chr1_0G5872, V3.Lp_chr2_0G2316, V3.Lp_chr3_0G23504, V3.Lp_chr3_0G5448, V3.Lp_chr3_0G5480, V3.Lp_chr3_0G6996, V3.Lp_chr3_0G8648, V3.Lp_chr4_0G18340, V3.Lp_chr4_0G9264, V3.Lp_chr7_0.1G4338, V3.Lp_chr7_0.1G8516

MapMan bin: Protein homeostasis > ubiquitin-proteasome system > ubiquitin-fold protein conjugation > ubiquitin conjugation (ubiquitylation) > ubiquitin-ligase E3 activities > RING-domain E3 ligase activities > E3 ubiquitin ligase (SINA)
Identifier: 19.2.2.1.4.3.5
Parent bin: Protein homeostasis > ubiquitin-proteasome system > ubiquitin-fold protein conjugation > ubiquitin conjugation (ubiquitylation) > ubiquitin-ligase E3 activities > RING-domain E3 ligase activities
